One subsystem of EMBL GEMs Cephaloticoccus primus CAG34, a genome-scale metabolic model of Cephaloticoccus primus CAG34: 3 reactions.
The model file names no subsystems; reactions are grouped by the subsystem or pathway that their identifiers have in BiGG, VMH, KEGG or MetaCyc, so a group may be only a fragment of its pathway.

- H+ + NADPH + O2 + Palmitoyl-CoA (n-C16:0CoA) => 2 H2O + Hexadecenoyl-CoA (n-C16:1CoA) + NADP+ in the cytosol. Palmitoyl CoA desaturase  n C160CoA   n C161CoA (EC 1.14.19.1), no gene assigned.
- H+ + NADPH + O2 + Stearoyl-CoA (n-C18:0CoA) => 2 H2O + NADP+ + Octadecenoyl-CoA (n-C18:1CoA) in the cytosol. Stearoyl CoA desaturase  n C180CoA   n C181CoA (EC 1.14.19.1), no gene assigned.
- H2O + Phosphatidylethanolamine (dihexadecanoyl, n-C16:0) => 2-Acyl-sn-glycero-3-phosphoethanolamine (n-C16:0) + H+ + Hexadecanoate (n-C16:0) in the cytosol. PLIPA1E160 (EC 3.1.1.32), no gene assigned.

Subsystem: Fatty Acid Metabolism